Fatty acids biosynthesis in Prescottella equi DSSKP-R-001

Genome GCF_003013675.1 (Actinomycetota); 12 of 15 orthologous groups present.

- AccA, Acetyl-CoA carboxylase alpha subunit (COG0825; EC 6.4.1.2): C7H75_RS05950 (WP_005515038.1, 501 aa)
- AccD, Acetyl-CoA carboxylase beta subunit (COG0777; EC 6.4.1.2): C7H75_RS05950 (WP_005515038.1, 501 aa)
- FabD, Malonyl CoA-acyl carrier protein transacylase (COG0331; EC 2.3.1.39): C7H75_RS15265 (WP_106851549.1, 305 aa), C7H75_RS16200 (WP_106851592.1, 3099 aa)
- FabH, 3-oxoacyl-[acyl-carrier-protein] synthase III (COG0332; EC 2.3.1.41;EC 2.3.1.180): C7H75_RS15030 (WP_106851536.1, 345 aa), C7H75_RS21105 (WP_005517609.1, 338 aa)
- FabG, 3-oxoacyl-[acyl-carrier-protein] reductase (COG1028; EC 1.1.1.100): C7H75_RS00375 (WP_084865500.1, 291 aa), C7H75_RS00545 (WP_005516432.1, 255 aa), C7H75_RS01110 (WP_106850845.1, 270 aa), C7H75_RS01370 (WP_022593492.1, 292 aa), C7H75_RS01480 (WP_005516186.1, 280 aa), C7H75_RS01700 (WP_081122598.1, 306 aa), C7H75_RS01895 (WP_084961225.1, 257 aa), C7H75_RS02075 (WP_022593713.1, 245 aa), C7H75_RS02080 (WP_022593714.1, 260 aa), C7H75_RS02145 (WP_064058245.1, 252 aa), C7H75_RS02355 (WP_022593776.1, 258 aa), C7H75_RS02515 (WP_013414728.1, 254 aa), C7H75_RS02695 (WP_022593846.1, 258 aa), C7H75_RS03000 (WP_106850919.1, 261 aa), C7H75_RS03495 (WP_106850938.1, 240 aa), C7H75_RS03505 (WP_005515630.1, 264 aa), C7H75_RS03555 (WP_013414839.1, 278 aa), C7H75_RS03630 (WP_106850945.1, 286 aa), C7H75_RS03670 (WP_081205102.1, 269 aa), C7H75_RS03715 (WP_005515577.1, 269 aa), C7H75_RS03790 (WP_005515558.1, 254 aa), C7H75_RS03795 (WP_005515556.1, 304 aa), C7H75_RS03855 (WP_005515537.1, 253 aa), C7H75_RS03905 (WP_084843928.1, 303 aa), C7H75_RS04185 (WP_022594177.1, 280 aa), C7H75_RS05340 (WP_106851052.1, 258 aa), C7H75_RS05380 (WP_084954643.1, 251 aa), C7H75_RS07725 (WP_013415336.1, 311 aa), C7H75_RS07795 (WP_013415346.1, 249 aa), C7H75_RS07805 (WP_106851181.1, 300 aa), C7H75_RS08455 (WP_106851209.1, 253 aa), C7H75_RS08580 (WP_022594954.1, 288 aa), C7H75_RS08635 (WP_106851221.1, 291 aa), C7H75_RS08665 (WP_106851222.1, 228 aa), C7H75_RS08715 (WP_022594975.1, 297 aa), C7H75_RS09620 (WP_005514044.1, 260 aa), C7H75_RS10675 (WP_106851327.1, 264 aa), C7H75_RS12120 (WP_106851387.1, 256 aa), C7H75_RS12180 (WP_005513326.1, 240 aa), C7H75_RS12330 (WP_022595891.1, 484 aa), C7H75_RS13645 (WP_084847114.1, 267 aa), C7H75_RS13975 (WP_022596350.1, 298 aa), C7H75_RS14045 (WP_044991149.1, 265 aa), C7H75_RS14500 (WP_064079393.1, 270 aa), C7H75_RS15890 (WP_005512210.1, 257 aa), C7H75_RS18310 (WP_005518465.1, 278 aa), C7H75_RS18870 (WP_005518310.1, 270 aa), C7H75_RS19415 (WP_081121019.1, 283 aa), C7H75_RS20565 (WP_022597803.1, 307 aa), C7H75_RS20765 (WP_064059132.1, 277 aa), C7H75_RS20770 (WP_106851760.1, 269 aa), C7H75_RS21155 (WP_106851790.1, 448 aa), C7H75_RS21265 (WP_106851796.1, 284 aa), C7H75_RS21975 (WP_005517320.1, 289 aa), C7H75_RS22225 (WP_106851847.1, 274 aa), C7H75_RS22395 (WP_106851854.1, 253 aa), C7H75_RS22400 (WP_106851855.1, 258 aa), C7H75_RS22480 (WP_005517168.1, 262 aa), C7H75_RS22600 (WP_013417438.1, 313 aa), C7H75_RS22605 (WP_005517125.1, 250 aa), C7H75_RS22670 (WP_013417448.1, 267 aa), C7H75_RS22690 (WP_005517097.1, 253 aa), C7H75_RS22835 (WP_022598364.1, 270 aa), C7H75_RS22840 (WP_081187234.1, 278 aa), C7H75_RS22905 (WP_106851872.1, 247 aa), C7H75_RS23000 (WP_106851881.1, 270 aa), C7H75_RS23090 (WP_005516971.1, 277 aa), C7H75_RS23215 (WP_013417535.1, 256 aa), C7H75_RS23795 (WP_106852064.1, 250 aa), C7H75_RS24060 (WP_172504549.1, 262 aa), C7H75_RS25415 (WP_106852249.1, 300 aa), C7H75_RS25770 (WP_159025993.1, 254 aa)
- FabI, Enoyl-[acyl-carrier-protein] reductase (COG0623; EC 1.3.1.9): C7H75_RS12185 (WP_064058793.1, 265 aa)
- FabB, 3-oxoacyl-[acyl-carrier-protein] synthase (COG0304; EC 2.3.1.41): C7H75_RS15275 (WP_081181899.1, 415 aa), C7H75_RS16200 (WP_106851592.1, 3099 aa)
- PaaJ, Acetyl-CoA acetyltransferase (COG0183; EC 2.3.1.9): C7H75_RS01870 (WP_022593645.1, 404 aa), C7H75_RS03475 (WP_005515647.1, 389 aa), C7H75_RS03725 (WP_064059634.1, 384 aa), C7H75_RS03815 (WP_106850954.1, 387 aa), C7H75_RS03835 (WP_005515543.1, 391 aa), C7H75_RS03840 (WP_106850955.1, 354 aa), C7H75_RS03860 (WP_064059644.1, 397 aa), C7H75_RS07320 (WP_005514661.1, 405 aa), C7H75_RS08365 (WP_013415430.1, 390 aa), C7H75_RS08705 (WP_064077354.1, 388 aa), C7H75_RS09850 (WP_005513988.1, 397 aa), C7H75_RS11230 (WP_005513587.1, 408 aa), C7H75_RS11605 (WP_022595689.1, 383 aa), C7H75_RS13540 (WP_005512883.1, 397 aa), C7H75_RS17615 (WP_106851651.1, 403 aa), C7H75_RS21150 (WP_069855645.1, 445 aa), C7H75_RS21990 (WP_064058653.1, 396 aa), C7H75_RS22230 (WP_013417388.1, 382 aa), C7H75_RS22410 (WP_005517201.1, 392 aa), C7H75_RS22495 (WP_005517165.1, 402 aa), C7H75_RS22505 (WP_005517163.1, 387 aa), C7H75_RS25375 (WP_159026040.1, 391 aa), C7H75_RS25410 (WP_106852248.1, 382 aa)
- FadB, 3-hydroxyacyl-CoA dehydrogenase (COG1250; EC 1.1.1.35): C7H75_RS01875 (WP_081122625.1, 713 aa), C7H75_RS08025 (WP_069856075.1, 285 aa), C7H75_RS11225 (WP_084987574.1, 701 aa), C7H75_RS19885 (WP_005518004.1, 298 aa), C7H75_RS22015 (WP_084847700.1, 282 aa)
- CaiD, Enoyl-CoA hydratase/carnithine racemase (COG1024; EC 4.2.1.17;EC 4.2.1.149): C7H75_RS01875 (WP_081122625.1, 713 aa), C7H75_RS02005 (WP_069854717.1, 260 aa), C7H75_RS02660 (WP_005515865.1, 268 aa), C7H75_RS03065 (WP_013414769.1, 276 aa), C7H75_RS03700 (WP_005515581.1, 293 aa), C7H75_RS03785 (WP_084870322.1, 261 aa), C7H75_RS03870 (WP_005515532.1, 273 aa), C7H75_RS06005 (WP_106851092.1, 270 aa), C7H75_RS06085 (WP_005514965.1, 243 aa), C7H75_RS06505 (WP_005514861.1, 255 aa), C7H75_RS06975 (WP_106851136.1, 345 aa), C7H75_RS08050 (WP_022594846.1, 269 aa), C7H75_RS08320 (WP_106851999.1, 272 aa), C7H75_RS08330 (WP_005514407.1, 253 aa), C7H75_RS08675 (WP_106851223.1, 355 aa), C7H75_RS08965 (WP_106851237.1, 261 aa), C7H75_RS09570 (WP_106851286.1, 358 aa), C7H75_RS09580 (WP_013415611.1, 258 aa), C7H75_RS11225 (WP_084987574.1, 701 aa), C7H75_RS16410 (WP_037086177.1, 264 aa), C7H75_RS16720 (WP_005518961.1, 259 aa), C7H75_RS17900 (WP_022597206.1, 232 aa), C7H75_RS19010 (WP_084956137.1, 262 aa), C7H75_RS22275 (WP_022598246.1, 263 aa), C7H75_RS22755 (WP_106851868.1, 249 aa), C7H75_RS23210 (WP_005516932.1, 267 aa), C7H75_RS23595 (WP_005516812.1, 259 aa), C7H75_RS25365 (WP_106852239.1, 265 aa), C7H75_RS25420 (WP_159026043.1, 269 aa)
- CaiA, Acyl-CoA dehydrogenase (COG1960; EC 1.3.99.-): C7H75_RS00395 (WP_005516469.1, 399 aa), C7H75_RS00640 (WP_013414470.1, 387 aa), C7H75_RS01605 (WP_013414601.1, 387 aa), C7H75_RS01970 (WP_013414655.1, 380 aa), C7H75_RS02665 (WP_044990393.1, 377 aa), C7H75_RS02670 (WP_005515862.1, 368 aa), C7H75_RS02780 (WP_022593869.1, 393 aa), C7H75_RS03450 (WP_022594007.1, 726 aa), C7H75_RS03455 (WP_106850936.1, 357 aa), C7H75_RS03460 (WP_081122493.1, 382 aa), C7H75_RS03595 (WP_172504621.1, 382 aa), C7H75_RS03685 (WP_233281854.1, 378 aa), C7H75_RS03690 (WP_013414858.1, 328 aa), C7H75_RS03695 (WP_005515582.1, 379 aa), C7H75_RS03710 (WP_005515579.1, 403 aa), C7H75_RS03890 (WP_084843927.1, 373 aa), C7H75_RS03895 (WP_005515526.1, 395 aa), C7H75_RS05325 (WP_013414977.1, 391 aa), C7H75_RS06240 (WP_005514927.1, 381 aa), C7H75_RS07285 (WP_064076595.1, 545 aa), C7H75_RS08540 (WP_064058786.1, 391 aa), C7H75_RS08545 (WP_106851216.1, 377 aa), C7H75_RS08630 (WP_084986260.1, 733 aa), C7H75_RS09560 (WP_005514068.1, 381 aa), C7H75_RS09565 (WP_064077026.1, 382 aa), C7H75_RS10440 (WP_022595360.1, 577 aa), C7H75_RS10910 (WP_106851347.1, 381 aa), C7H75_RS11870 (WP_081121735.1, 315 aa), C7H75_RS17085 (WP_106851627.1, 470 aa), C7H75_RS17090 (WP_084962111.1, 402 aa), C7H75_RS18520 (WP_106851681.1, 380 aa), C7H75_RS18760 (WP_084956104.1, 387 aa), C7H75_RS19015 (WP_013416933.1, 387 aa), C7H75_RS19030 (WP_041674410.1, 382 aa), C7H75_RS19485 (WP_013416987.1, 640 aa), C7H75_RS20780 (WP_005517709.1, 393 aa), C7H75_RS21065 (WP_106851783.1, 349 aa), C7H75_RS21125 (WP_106851788.1, 611 aa), C7H75_RS21390 (WP_084922744.1, 404 aa), C7H75_RS21590 (WP_005517413.1, 387 aa), C7H75_RS21730 (WP_013417311.1, 414 aa), C7H75_RS21970 (WP_106851837.1, 733 aa), C7H75_RS22010 (WP_005517308.1, 385 aa), C7H75_RS22420 (WP_106851856.1, 370 aa), C7H75_RS22430 (WP_106851857.1, 388 aa), C7H75_RS22500 (WP_106851859.1, 734 aa), C7H75_RS22515 (WP_013417426.1, 388 aa), C7H75_RS22560 (WP_005517139.1, 390 aa), C7H75_RS22875 (WP_084845973.1, 656 aa), C7H75_RS23940 (WP_081121877.1, 410 aa), C7H75_RS25350 (WP_106852236.1, 385 aa), C7H75_RS25360 (WP_106852238.1, 395 aa)
- AcpP, Acyl carrier protein (COG0236): C7H75_RS00965 (WP_106850836.1, 1641 aa), C7H75_RS04005 (WP_106850961.1, 5577 aa), C7H75_RS04315 (WP_106850982.1, 3055 aa), C7H75_RS12820 (WP_106851421.1, 8934 aa), C7H75_RS15270 (WP_005512370.1, 103 aa), C7H75_RS18720 (WP_106851684.1, 4063 aa), C7H75_RS18725 (WP_233281794.1, 3567 aa), C7H75_RS18730 (WP_233281795.1, 6910 aa)
Not found in this genome: AccB (COG0511), AccC (COG0439), FabA (COG0764)
